Pathway: Propanoate metabolism - Clostridium scatologenes
KEGG pathway csq00640
Organism: Clostridium scatologenes (Prokaryotes > Bacteria > Clostridia > Clostridium)
Derived from the reference map by orthology, which does not show that the pathway is active here.
Class: Metabolism > Carbohydrate metabolism

Propanoyl-CoA metabolism, propanoyl-CoA => succinyl-CoA (module M00741, partly present):
1) Propanoyl-CoA => (S)-Methylmalonyl-CoA. Reaction R01859. No gene is listed for this step.
2) (S)-Methylmalonyl-CoA <=> (R)-Methylmalonyl-CoA. (R)-Methylmalonyl-CoA <=> (S)-Methylmalonyl-CoA (R02765, EC 5.1.99.1). Catalysed by methylmalonyl-CoA/ethylmalonyl-CoA epimerase: CSCA_5293.
3) (R)-Methylmalonyl-CoA <=> Succinyl-CoA (R00833, EC 5.4.99.2). Catalysed by methylmalonyl-CoA mutase, N-terminal domain: CSCA_5290; methylmalonyl-CoA mutase, C-terminal domain: CSCA_5291.

Further reactions:
* Propanoyl-CoA <=> Propenoyl-CoA. Electron-transferring flavoprotein + Propanoyl-CoA <=> Reduced electron-transferring flavoprotein + Propenoyl-CoA (R04432, EC 1.3.8.1). Catalysed by butyryl-CoA dehydrogenase: CSCA_2633, CSCA_3689.
* Propanoate <=> Propanoyl-CoA. ATP + Propanoate + CoA <=> ADP + Orthophosphate + Propanoyl-CoA (R00920, EC 6.2.1.13). Catalysed by acetate---CoA ligase (ADP-forming): CSCA_2386.
* Propanoyl-CoA => 2-Oxobutanoate. 2 Oxidized ferredoxin + 2-Oxobutanoate + CoA <=> 2 Reduced ferredoxin + Propanoyl-CoA + CO2 + 2 H+ (R01199, EC 1.2.7.1). Catalysed by pyruvate ferredoxin oxidoreductase alpha subunit: CSCA_2110, CSCA_2554; pyruvate ferredoxin oxidoreductase beta subunit: CSCA_2109, CSCA_2553; pyruvate ferredoxin oxidoreductase delta subunit: CSCA_2111, CSCA_2555; pyruvate ferredoxin oxidoreductase gamma subunit: CSCA_2112, CSCA_2556.
* Propanoyl phosphate <=> Propanoyl-CoA. Propanoyl-CoA + Orthophosphate <=> Propanoyl phosphate + CoA (R00921, EC 2.3.1.8). Catalysed by phosphate acetyltransferase: CSCA_2820; putative phosphotransacetylase: CSCA_1616, CSCA_4496, CSCA_5275.
* 2-Oxobutanoate <=> Propanoyl-CoA. 2-Oxobutanoate + CoA <=> Propanoyl-CoA + Formate (R06987, EC 2.3.1.54). Catalysed by formate C-acetyltransferase: CSCA_4675, CSCA_5134.
* Enzyme N6-(dihydrolipoyl)lysine => Enzyme N6-(lipoyl)lysine. Enzyme N6-(dihydrolipoyl)lysine + NAD+ <=> Enzyme N6-(lipoyl)lysine + NADH + H+ (R07618, EC 1.8.1.4). Catalysed by dihydrolipoyl dehydrogenase: CSCA_2261, CSCA_4546.
* Propanoate <=> Propanoyl-CoA. Acetyl-CoA + Propanoate <=> Acetate + Propanoyl-CoA (R00928, EC 2.8.3.1). Catalysed by propionate CoA-transferase: CSCA_2629.
* Propanoate <=> Propanoyl phosphate. ATP + Propanoate <=> ADP + Propanoyl phosphate (R01353, EC 2.7.2.1). Catalysed by acetate kinase: CSCA_2819.
* beta-Alanine <=> 3-Oxopropanoate. beta-Alanine + 2-Oxoglutarate <=> 3-Oxopropanoate + L-Glutamate (R00908, EC 2.6.1.120, 2.6.1.19). Catalysed by 4-aminobutyrate aminotransferase: CSCA_0861; 4-aminobutyrate aminotransferase / (S)-3-amino-2-methylpropionate transaminase / 5-aminovalerate transaminase: CSCA_3610; beta-alanine---2-oxoglutarate transaminase: CSCA_2144.
* Acetyl-CoA => Malonyl-CoA. ATP + Acetyl-CoA + HCO3- <=> ADP + Orthophosphate + Malonyl-CoA (R00742, EC 6.4.1.2). Catalysed by acetyl-CoA carboxylase, biotin carboxylase subunit: CSCA_4175; acetyl-CoA carboxylase carboxyl transferase subunit alpha: CSCA_4177; acetyl-CoA carboxylase carboxyl transferase subunit beta: CSCA_4176; acetyl-CoA carboxylase biotin carboxyl carrier protein: CSCA_4173.
* 2-Hydroxybutanoic acid <=> 2-Oxobutanoate. 2-Hydroxybutanoic acid + NAD+ <=> 2-Oxobutanoate + NADH + H+ (R01000, EC 1.1.1.27). Catalysed by L-lactate dehydrogenase: CSCA_1055, CSCA_2965.
* Glycerone phosphate => Methylglyoxal. Glycerone phosphate <=> Methylglyoxal + Orthophosphate (R01016, EC 4.2.3.3). Catalysed by methylglyoxal synthase: CSCA_4969.
* (S)-Lactaldehyde <=> Methylglyoxal. (S)-Lactaldehyde + NADP+ <=> Methylglyoxal + NADPH + H+ (R02260, EC 1.1.1.283). Catalysed by methylglyoxal/glyoxal reductase: CSCA_0059.
* Propane-1,2-diol => Propanal. Propane-1,2-diol <=> Propanal + H2O (R02376, EC 4.2.1.28). Catalysed by propanediol dehydratase large subunit: CSCA_5269; propanediol dehydratase medium subunit: CSCA_5270; propanediol dehydratase small subunit: CSCA_5271.
* Propanal => Propanoyl-CoA. Propanal + NAD+ + CoA <=> Propanoyl-CoA + NADH + H+ (R09097, EC 1.2.1.87). Catalysed by propionaldehyde dehydrogenase: CSCA_5280.
* (S)-Lactate <=> Lactoyl-CoA. Lactoyl-CoA + Propanoate <=> (S)-Lactate + Propanoyl-CoA (R01449, EC 2.8.3.1). Catalysed by propionate CoA-transferase: CSCA_2629.

Compounds on the reference map, across all species:
Acetyl-CoA; Oxaloacetate; Succinate; Thiamin diphosphate; Malonyl-CoA; Succinyl-CoA; beta-Alanine; Propanoyl-CoA; 2-Oxobutanoate; Glycerone phosphate; Propanoate; (S)-Lactate; 3-Oxopropanoate; (S)-Lactaldehyde; Propanal; Acrylic acid; Methylglyoxal; Propane-1,2-diol; (S)-Methylmalonyl-CoA; Propynoate; Lactoyl-CoA; Propenoyl-CoA; 3-Hydroxypropanoate; (R)-Methylmalonyl-CoA; Methylmalonate; 2-Methylcitrate; beta-Alanyl-CoA; Propanoyl phosphate; (Z)-But-2-ene-1,2,3-tricarboxylate; (2S,3R)-3-Hydroxybutane-1,2,3-tricarboxylate; Hydroxyacetone; 3-Hydroxypropionyl-CoA; Propane-1-ol; Propionyladenylate; 2-Hydroxybutanoic acid; 3-Oxopropionyl-CoA; (S)-Methylmalonate semialdehyde; Enzyme N6-(lipoyl)lysine; Enzyme N6-(dihydrolipoyl)lysine; 2-(alpha-Hydroxypropyl)thiamine diphosphate; Enzyme N6-(S-propyldihydrolipoyl)lysine; 2-Methyl-trans-aconitate

Related pathways:
* Glycolysis / Gluconeogenesis; Citrate cycle (TCA cycle); Glycine, serine and threonine metabolism; Cysteine and methionine metabolism; Valine, leucine and isoleucine degradation; beta-Alanine metabolism; Pyruvate metabolism; C5-Branched dibasic acid metabolism; Pantothenate and CoA biosynthesis
